# Glyoxylate and dicarboxylate metabolism - Gemella morbillorum
KEGG pathway gmo00630
Organism: Gemella morbillorum (Prokaryotes > Bacteria > Bacilli > Gemella)
The steps and any description are KEGG's general ones. This genome's genes are matched to them by orthology.
Class: Metabolism > Carbohydrate metabolism

Reactions
  Acetyl-CoA => Acetoacetyl-CoA. 2 Acetyl-CoA <=> CoA + Acetoacetyl-CoA (R00238, EC 2.3.1.9). Catalysed by acetyl-CoA C-acetyltransferase: thlA (NCTC11323_00066).
  Glycine => L-Serine. 5,10-Methylenetetrahydrofolate + Glycine + H2O <=> Tetrahydrofolate + L-Serine (R00945, EC 2.1.2.1). Catalysed by glycine hydroxymethyltransferase: glyA (NCTC11323_00596).
  Glycine => Ammonia. Glycine + Tetrahydrofolate + NAD+ <=> 5,10-Methylenetetrahydrofolate + Ammonia + CO2 + NADH + H+ (R01221, EC 1.4.1.27). Catalysed by dihydrolipoyl dehydrogenase: NCTC11323_01401.
  Glycolaldehyde <=> Glycolate. Glycolaldehyde + NAD+ + H2O <=> Glycolate + NADH + H+ (R01333, EC 1.2.1.21). Catalysed by lactaldehyde dehydrogenase / glycolaldehyde dehydrogenase: aldA_2 (NCTC11323_01480).
  L-Glutamate => L-Glutamine. ATP + L-Glutamate + Ammonia <=> ADP + Orthophosphate + L-Glutamine (R00253, EC 6.3.1.2). Catalysed by glutamine synthetase: glnA (NCTC11323_01134).
  D-Glycerate => 2-Phospho-D-glycerate. D-Glycerate + ATP <=> 2-Phospho-D-glycerate + ADP (R08572, EC 2.7.1.165). Catalysed by glycerate 2-kinase: glxK (NCTC11323_00925).
